Organism: Setaria viridis
Source: MapMan bin assignment (PLAZA 5.0)

Genes assigned to this bin (2):
- LOC117860533 (WD repeat-containing protein 26 homolog)
- LOC117837917 (WD repeat-containing protein WDS homolog)

MapMan bin: Protein homeostasis > ubiquitin-proteasome system > N-degron pathways > Pro/N-degron pathway > GID ubiquitination complex > component GID7
Identifier: 19.2.1.3.1.7
Parent bin: Protein homeostasis > ubiquitin-proteasome system > N-degron pathways > Pro/N-degron pathway > GID ubiquitination complex
